One subsystem of EMBL GEMs Leeia oryzae DSM 17879, a genome-scale metabolic model of Leeia oryzae DSM 17879: 3 reactions and 2 genes.
The model file names no subsystems; reactions are grouped by the subsystem or pathway that their identifiers have in BiGG, VMH, KEGG or MetaCyc, so a group may be only a fragment of its pathway.

reaction | equation | compartment | EC | gene rule | PMID
Dihydroneopterin aldolase | Dihydroneopterin => Glycolaldehyde + 2 Amino 4 hydroxy 6 hydroxymethyl 7 8 dihydropteridine | cytosol | - | WP_018150701.1 | -
Dihydropteroate synthase | 4-Aminobenzoate + 2 Amino 4 hydroxy 6 hydroxymethyl 7 8 dihydropteridine => Dihydropteroate + H2O | cytosol | - | WP_018150316.1 | -
PABB | Chorismate + Ammonium => 4-amino-4-deoxychorismate + H2O | cytosol | 2.6.1.85 | - | -

Genes: WP_018150701.1, WP_018150316.1

Subsystem: Folate biosynthesis